A KEGG organism pathway
Organism: Rhodanobacter denitrificans (Prokaryotes > Bacteria > other Gammaproteobacteria > Rhodanobacter)
Genes are placed on KEGG's reference pathway by orthology. The organism may not use every step.

[Reaction sequence 1]
1) Pyruvate + Thiamin diphosphate => 2-(alpha-Hydroxyethyl)thiamine diphosphate. Pyruvate + Thiamin diphosphate <=> 2-(alpha-Hydroxyethyl)thiamine diphosphate + CO2 (R00014, EC 1.2.4.1). Catalysed by pyruvate dehydrogenase E1 component: R2APBS1_3483.
2) 2-(alpha-Hydroxyethyl)thiamine diphosphate + Enzyme N6-(lipoyl)lysine <=> [Dihydrolipoyllysine-residue acetyltransferase] S-acetyldihydrolipoyllysine + Thiamin diphosphate (R03270, EC 1.2.4.1). Catalysed by pyruvate dehydrogenase E1 component: R2APBS1_3483.
3) [Dihydrolipoyllysine-residue acetyltransferase] S-acetyldihydrolipoyllysine <=> Acetyl-CoA + Enzyme N6-(dihydrolipoyl)lysine. Acetyl-CoA + Enzyme N6-(dihydrolipoyl)lysine <=> CoA + [Dihydrolipoyllysine-residue acetyltransferase] S-acetyldihydrolipoyllysine (R02569, EC 2.3.1.12). Catalysed by pyruvate dehydrogenase E2 component (dihydrolipoyllysine-residue acetyltransferase): R2APBS1_3455.
  Alternative to steps 1-3: Pyruvate => Acetyl-CoA. Pyruvate + CoA + NAD+ <=> Acetyl-CoA + CO2 + NADH + H+ (R00209, EC 1.2.1.104). Catalysed by pyruvate dehydrogenase E1 component: R2APBS1_3483; dihydrolipoyl dehydrogenase: R2APBS1_1493, R2APBS1_3454; pyruvate dehydrogenase E2 component (dihydrolipoyllysine-residue acetyltransferase): R2APBS1_3455.
4) Enzyme N6-(dihydrolipoyl)lysine <=> Enzyme N6-(lipoyl)lysine. Enzyme N6-(dihydrolipoyl)lysine + NAD+ <=> Enzyme N6-(lipoyl)lysine + NADH + H+ (R07618, EC 1.8.1.4). Catalysed by dihydrolipoyl dehydrogenase: R2APBS1_1493, R2APBS1_3454.

[Reaction sequence 2]
1) Acetyl-CoA <=> Acetyl phosphate. Acetyl-CoA + Orthophosphate <=> CoA + Acetyl phosphate (R00230, EC 2.3.1.8). Catalysed by phosphate acetyltransferase: R2APBS1_2145.
2) Acetyl phosphate <=> Acetate. ATP + Acetate <=> ADP + Acetyl phosphate (R00315, EC 2.7.2.1). Catalysed by acetate kinase: R2APBS1_2146.

[Reaction sequence 3]
1) Phosphoenolpyruvate + CO2 => Oxaloacetate. Orthophosphate + Oxaloacetate <=> H2O + Phosphoenolpyruvate + CO2 (R00345, EC 4.1.1.31). Catalysed by phosphoenolpyruvate carboxylase: R2APBS1_3293.
2) Oxaloacetate <=> (S)-Malate. (S)-Malate + NAD+ <=> Oxaloacetate + NADH + H+ (R00342, EC 1.1.1.37). Catalysed by malate dehydrogenase: R2APBS1_1541.

[Further reactions]
  (S)-Malate <=> Pyruvate + CO2. (S)-Malate + NADP+ <=> Pyruvate + CO2 + NADPH + H+ (R00216, EC 1.1.1.40). Catalysed by malate dehydrogenase (oxaloacetate-decarboxylating)(NADP+): R2APBS1_3484.
  Pyruvate <=> Phosphoenolpyruvate. ATP + Pyruvate + H2O <=> AMP + Phosphoenolpyruvate + Orthophosphate (R00199, EC 2.7.9.2). Catalysed by pyruvate, water dikinase: R2APBS1_2254.
  Phosphoenolpyruvate => Pyruvate. ATP + Pyruvate <=> ADP + Phosphoenolpyruvate (R00200, EC 2.7.1.40). Catalysed by pyruvate kinase: R2APBS1_0551.
  Acetyl phosphate => Acetate. Acetyl phosphate + H2O <=> Acetate + Orthophosphate (R00317, EC 3.6.1.7). Catalysed by acylphosphatase: R2APBS1_0946.
  Acetate <=> Acetyl adenylate. ATP + Acetate <=> Diphosphate + Acetyl adenylate (R00316, EC 6.2.1.1). Catalysed by acetyl-CoA synthetase: R2APBS1_0014.
  Acetyl adenylate <=> Acetyl-CoA. Acetyl adenylate + CoA <=> AMP + Acetyl-CoA (R00236, EC 6.2.1.1). Catalysed by acetyl-CoA synthetase: R2APBS1_0014.
  Acetyl-CoA => Acetoacetyl-CoA. 2 Acetyl-CoA <=> CoA + Acetoacetyl-CoA (R00238, EC 2.3.1.9). Catalysed by acetyl-CoA C-acetyltransferase: R2APBS1_2563, R2APBS1_3867.
  Acetyl-CoA => (S)-Malate. (S)-Malate + CoA <=> Acetyl-CoA + H2O + Glyoxylate (R00472, EC 2.3.3.9). Catalysed by malate synthase: R2APBS1_3600.
  Acetate <=> Acetyl-CoA. Succinyl-CoA + Acetate <=> Acetyl-CoA + Succinate (R10343, EC 2.8.3.18). Catalysed by succinyl-CoA:acetate CoA-transferase: R2APBS1_2304.
  Acetyl-CoA => Malonyl-CoA. ATP + Acetyl-CoA + HCO3- <=> ADP + Orthophosphate + Malonyl-CoA (R00742, EC 6.4.1.2). Catalysed by acetyl-CoA carboxylase, biotin carboxylase subunit: R2APBS1_0339; acetyl-CoA carboxylase carboxyl transferase subunit alpha: R2APBS1_1024; acetyl-CoA carboxylase carboxyl transferase subunit beta: R2APBS1_1351; acetyl-CoA carboxylase biotin carboxyl carrier protein: R2APBS1_0340.
  Acetyl-CoA => alpha-Isopropylmalate. alpha-Isopropylmalate + CoA <=> Acetyl-CoA + 3-Methyl-2-oxobutanoic acid + H2O (R01213, EC 2.3.3.13). Catalysed by 2-isopropylmalate synthase: R2APBS1_3651.
  Phosphoenolpyruvate => Pyruvate. Nucleoside triphosphate + Pyruvate <=> NDP + Phosphoenolpyruvate (R02320, EC 2.7.1.40). Catalysed by pyruvate kinase: R2APBS1_0551.
  Oxaloacetate <=> Phosphoenolpyruvate. GTP + Oxaloacetate <=> GDP + Phosphoenolpyruvate + CO2 (R00431, EC 4.1.1.32). Catalysed by phosphoenolpyruvate carboxykinase (GTP): R2APBS1_0612.
  Oxaloacetate <=> Phosphoenolpyruvate. ITP + Oxaloacetate <=> IDP + Phosphoenolpyruvate + CO2 (R00726, EC 4.1.1.32). Catalysed by phosphoenolpyruvate carboxykinase (GTP): R2APBS1_0612.
  (S)-Malate <=> Fumarate. (S)-Malate <=> Fumarate + H2O (R01082, EC 4.2.1.2). Catalysed by fumarate hydratase, class I: R2APBS1_3193; fumarate hydratase, class II: R2APBS1_1508.
  Ethanol <=> Acetaldehyde. Ethanol + NADP+ <=> Acetaldehyde + NADPH + H+ (R00746, EC 1.1.1.2). Catalysed by alcohol/geraniol dehydrogenase (NADP+): R2APBS1_0784.
  Acetaldehyde <=> Acetate. Acetaldehyde + NAD+ + H2O <=> Acetate + NADH + H+ (R00710, EC 1.2.1.3). Catalysed by aldehyde dehydrogenase (NAD+): R2APBS1_0097.
  Ethanol <=> Acetaldehyde. Ethanol + NAD+ <=> Acetaldehyde + NADH + H+ (R00754, EC 1.1.1.1). Catalysed by S-(hydroxymethyl)glutathione dehydrogenase / alcohol dehydrogenase: R2APBS1_3732; alcohol dehydrogenase, propanol-preferring: R2APBS1_1423.
  (R)-S-Lactoylglutathione => (R)-Lactate. (R)-S-Lactoylglutathione + H2O <=> Glutathione + (R)-Lactate (R01736, EC 3.1.2.6). Catalysed by hydroxyacylglutathione hydrolase: R2APBS1_2260.
  (R)-S-Lactoylglutathione <=> Methylglyoxal. (R)-S-Lactoylglutathione <=> Glutathione + Methylglyoxal (R02530, EC 4.4.1.5). Catalysed by lactoylglutathione lyase: R2APBS1_0383.

Name of this pathway: Pyruvate metabolism - Rhodanobacter denitrificans
KEGG pathway rhd00620
Class: Metabolism > Carbohydrate metabolism

[Modules complete in this genome]
  Phosphate acetyltransferase-acetate kinase pathway, acetyl-CoA => acetate (M00579)
  CAM (Crassulacean acid metabolism), dark (M00168)
  Pyruvate oxidation, pyruvate => acetyl-CoA (M00307)
